A KEGG organism pathway
Organism: Pogona vitticeps (central bearded dragon) (Eukaryotes > Animals > Reptiles > Squamata)
Derived from the reference map by orthology, which does not show that the pathway is active here.

Interactions and regulation (reference wiring, genes placed by orthology):
Key: -> activation, -| inhibition, => induced expression, =| repressed expression, --- binding, -+- dissociation, ..> indirect effect, -/- lost interaction, ... state change.
NFS1 -> MPST/TST
MPST/TST -> MOCS3
110088168 [CTU1] -> CTU2
NFS1 -> MOCS3
URM1 -> MOCS3
110073897 [MOCS2B] --- MOCS3; MOCS2

Genes:
MPST (110075937): 3-mercaptopyruvate sulfurtransferase isoform X1 [K01011; EC 2.8.1.1, 2.8.1.2]
TST (110075939): thiosulfate sulfurtransferase [K01011; EC 2.8.1.1, 2.8.1.2]
110073897: molybdopterin synthase catalytic subunit-like [K03635; EC 2.8.1.12]
NFS1 (110073362): cysteine desulfurase, mitochondrial [K04487; EC 2.8.1.7]
MOCS3 (110071807): adenylyltransferase and sulfurtransferase MOCS3 [K11996; EC 2.7.7.80, 2.8.1.11]
URM1 (110078846): ubiquitin related modifier 1 [K12161]
110088168: cytoplasmic tRNA 2-thiolation protein 1-like isoform X1 [K14168; EC 2.7.7.-]
CTU2 (110076282): cytoplasmic tRNA 2-thiolation protein 2 [K14169]
MOCS2 (110073899): molybdopterin synthase sulfur carrier subunit [K21232]

The pathway described above: Sulfur relay system - Pogona vitticeps (central bearded dragon)
KEGG pathway pvt04122
Class: Genetic Information Processing > Folding, sorting and degradation
